Vibrio crassostreae 9CS106
==========================

Carbohydrate-active enzymes of this genome, by CAZy family (locus or protein name [GenBank protein]).
Taxonomy ID: 1191300
Lineage: cellular organisms; Bacteria; Pseudomonadati; Pseudomonadota; Gammaproteobacteria; Vibrionales; Vibrionaceae; Vibrio; Vibrio crassostreae
Glycoside Hydrolases (GH) in 49 proteins; GlycosylTransferases (GT) in 38 proteins; Polysaccharide Lyases (PL) in 10 proteins; Carbohydrate Esterases (CE) in 3 proteins; Auxiliary Activitys (AA) in 2 proteins; Carbohydrate-Binding Modules (CBM) in 17 proteins

GH1 (3): A134_22510 [ANP79111.1]; A134_22450 [ANP79101.1]; A134_21290 [ANP78877.1]
GH2 (1): A134_04950 [ANP75758.1]
GH3 (1): A134_14040 [ANP77456.1]
GH9 (1): A134_04505 [ANP75672.1]
GH13 (5): A134_01430 [ANP75145.1]; A134_15905 [ANP77879.1]; A134_10745 [ANP76860.1]; A134_05215 [ANP75811.1]; A134_22885 [ANP79182.1]
GH18 (1): A134_16650 [ANP79218.1]
GH18+CBM5 (1): A134_21455 [ANP78910.1]
GH18+CBM5+CBM73 (1): A134_09625 [ANP76649.1]
GH20 (3): A134_12845 [ANP77259.1]; A134_04495 [ANP75670.1]; A134_22170 [ANP79049.1]
GH23 (7): A134_03780 [ANP75540.1]; A134_14010 [ANP77450.1]; A134_07190 [ANP76192.1]; A134_04830 [ANP75734.1]; A134_13405 [ANP77343.1]; A134_13980 [ANP77444.1]; A134_07250 [ANP76203.1]
GH23+CBM50+CBM50+CBM50 (1): A134_05435 [ANP75853.1]
GH32 (3): A134_20990 [ANP78817.1]; A134_10725 [ANP76856.1]; A134_10750 [ANP76861.1]
GH38 (1): A134_17200 [ANP78122.1]
GH63 (1): A134_04925 [ANP75753.1]
GH65 (1): A134_10770 [ANP76865.1]
GH73 (1): A134_12605 [ANP77213.1]
GH77 (1): A134_15290 [ANP77760.1]
GH94 (2): A134_21280 [ANP78875.1]; A134_04490 [ANP75669.1]
GH102 (1): A134_13315 [ANP77326.1]
GH103 (1): A134_06005 [ANP75966.1]
GH116 (1): A134_21270 [ANP78873.1]
GHnc (6): A134_18475 [ANP78353.1]; A134_19475 [ANP78537.1]; A134_04235 [ANP75618.1]; A134_08980 [ANP76525.1]; A134_06675 [ANP76090.1]; A134_13155 [ANP77298.1]
GT1 (1): A134_14735 [ANP77586.1]
GT2 (11): A134_10705 [ANP76852.1]; A134_00790 [ANP75038.1]; A134_00785 [ANP75037.1]; A134_07295 [ANP76212.1]; A134_23345 [ANP79259.1]; A134_09260 [ANP76578.1]; A134_00600 [ANP75003.1]; A134_11870 [ANP77079.1]; A134_22630 [ANP79133.1]; A134_23340 [ANP79258.1]; A134_12745 [ANP77241.1]
GT2+GT2 (1): A134_00750 [ANP75030.1]
GT4 (6): A134_00490 [ANP74982.1]; A134_11875 [ANP77080.1]; A134_00505 [ANP74985.1]; A134_09255 [ANP76577.1]; A134_09230 [ANP76572.1]; A134_00480 [ANP74980.1]
GT4+GT4 (1): A134_00765 [ANP75033.1]
GT5 (1): A134_06960 [ANP76147.1]
GT9 (3): A134_00595 [ANP75002.1]; A134_00605 [ANP75004.1]; A134_00625 [ANP77657.1]
GT19 (1): A134_05390 [ANP75845.1]
GT25 (1): A134_00615 [ANP75006.1]
GT28 (1): A134_14410 [ANP77523.1]
GT30 (1): A134_00620 [ANP75007.1]
GT35 (1): A134_15285 [ANP77759.1]
GT44 (1): A134_23375 [ANP79265.1]
GT51 (2): A134_04425 [ANP75656.1]; A134_02920 [ANP75395.1]
GT119 (2): A134_14415 [ANP77524.1]; A134_13150 [ANP77297.1]
GT121 (2): A134_00635 [ANP75009.1]; A134_09235 [ANP76573.1]
GTnc (2): A134_17670 [ANP78201.1]; A134_09245 [ANP76575.1]
PL6 (1): A134_08140 [ANP76369.1]
PL7 (3): A134_18480 [ANP78354.1]; A134_13460 [ANP77352.1]; A134_08085 [ANP76358.1]
PL7+PL7 (1): A134_08065 [ANP76354.1]
PL15 (1): A134_08050 [ANP76351.1]
PL17 (2): A134_08005 [ANP76344.1]; A134_08010 [ANP76345.1]
PL38 (1): A134_08125 [ANP76366.1]
CE4 (1): A134_21150 [ANP78849.1]
CE9 (1): A134_05765 [ANP75919.1]
CE11 (1): A134_14380 [ANP77517.1]
AA10+CBM5 (1): A134_09785 [ANP77710.1]
AA10+CBM73 (1): A134_20000 [ANP78633.1]
CBM5+GH18+CBM5 (1): A134_16955 [ANP78075.1]
CBM5+GH19 (1): A134_13600 [ANP77376.1]
CBM32+PL7 (1): A134_08070 [ANP76355.1]
CBM41+CBM48+GH13 (1): A134_22880 [ANP79181.1]
CBM48+GH13 (2): A134_15295 [ANP77761.1]; A134_22860 [ANP79177.1]
CBM50 (3): A134_15765 [ANP77851.1]; A134_01685 [ANP75195.1]; A134_04110 [ANP75604.1]
CBM50+CBM50+CBM50 (1): A134_00255 [ANP74951.1]